EMBL GEMs Azonexus hydrophilus DSM 23864: Glutamate metabolism
Organism: Azonexus hydrophilus DSM 23864
6 reactions and 7 genes.
The model file names no subsystems; reactions are grouped by the subsystem or pathway that their identifiers have in BiGG, VMH, KEGG or MetaCyc, so a group may be only a fragment of its pathway.

reaction | equation | compartment | EC | gene rule | PMID
Glutaminase | L-Glutamine + H2O -> L-Glutamate + Ammonium | periplasm | 6.3.5.5 | WP_028993901.1 | -
Glutamine synthetase | ATP + L-Glutamate + Ammonium -> ADP + L-Glutamine + H+ + Phosphate | cytosol | 6.3.1.2 | WP_028994769.1 | -
Glutaminase | L-Glutamine + H2O -> L-Glutamate + Ammonium | cytosol | 6.3.5.5 | WP_028993942.1 | -
Glutamate dehydrogenase  NAD | L-Glutamate + H2O + NAD+ -> 2-Oxoglutarate + H+ + NADH + Ammonium | cytosol | 1.4.1.4 | WP_028994711.1 or WP_028995480.1 | -
Glutamate dehydrogenase (NADP) | L-Glutamate + H2O + NADP+ <-> 2-Oxoglutarate + H+ + NADPH + Ammonium | cytosol | 1.4.1.4 | WP_028994711.1 or WP_028995480.1 | -
Glutamate synthase (NADPH) | 2-Oxoglutarate + L-Glutamine + H+ + NADPH -> 2 L-Glutamate + NADP+ | cytosol | 1.4.1.13 | WP_028994118.1 and WP_028994119.1 | -